TRNA-queuosine biosynthesis in Tabrizicola piscis

Class: tRNA modification. Proteins placed by automatic annotation (unreviewed entries).

Member: tRNA-guanosine(34) preQ1 transglycosylase (EC 2.4.2.29). Genes: tgt (EI545_19750, A0A3S8UBA5)
  7-aminomethyl-7-carbaguanine + guanosine(34) in tRNA = 7-aminomethyl-7-carbaguanosine(34) in tRNA + guanine [RHEA:24104]
Member: S-adenosylmethionine:tRNA ribosyltransferase-isomerase (EC 2.4.99.17). Genes: queA (EI545_19895, A0A3S8UAZ0)
  7-aminomethyl-7-carbaguanosine(34) in tRNA + S-adenosyl-L-methionine = epoxyqueuosine(34) in tRNA + adenine + L-methionine + 2 H(+) [RHEA:32155]
